One subsystem of EMBL GEMs Borrelia turicatae 91E135, a genome-scale metabolic model of Borrelia turicatae 91E135: 27 reactions and 11 genes.
The model file names no subsystems; reactions are grouped by the subsystem or pathway that their identifiers have in BiGG, VMH, KEGG or MetaCyc, so a group may be only a fragment of its pathway.

1. Tetrapeptide (LalaDgluMdapDala) transport via ABC system (periplasm)
   ATP [cytosol] + H2O [cytosol] + L-alanine-D-glutamate-meso-2,6-diaminoheptanedioate-D-alanine [periplasm] → L-alanine-D-glutamate-meso-2,6-diaminoheptanedioate-D-alanine [cytosol] + ADP [cytosol] + H+ [cytosol] + Phosphate [cytosol]
   Genes: WP_011772284.1 and WP_011772285.1 and WP_011772286.1 and WP_011772288.1 and WP_041178456.1

2. Tetrapeptide L,D-carboxypeptidase
   L-alanine-D-glutamate-meso-2,6-diaminoheptanedioate-D-alanine + H2O → L-alanine-D-glutamate-meso-2,6-diaminoheptanedioate + D-Alanine  (cytosol)

3. L-alanyl-gamma-D-glutamyl-meso-diaminopimelate hydrolase
   L-alanine-D-glutamate-meso-2,6-diaminoheptanedioate + H2O → Meso-2,6-Diaminoheptanedioate + L-alanine-D-glutamate  (cytosol)

4. L-alanyl-gamma-glutamate epimerase, EC 5.1.1.20
   L-alanine-D-glutamate ⇌ L-alanine-L-glutamate  (cytosol)

5. L-alanyl-gamma-L-glutamate peptidase, EC 3.4.13.18
   L-alanine-L-glutamate + H2O → L-Alanine + L-Glutamate  (cytosol)
   Genes: WP_011772548.1

6. UDP-N-acetylmuramate:L-alanyl-gamma-D-glutamyl-meso-diaminopimelate ligase
   L-alanine-D-glutamate-meso-2,6-diaminoheptanedioate + ATP + UDP-N-acetylmuramate → ADP + H+ + Phosphate + UDP-N-acetylmuramoyl-L-alanyl-D-gamma-glutamyl-meso-2,6-diaminopimelate  (cytosol)

7. Murein D,D-endopeptidase (murein4px4px4p) (periplasm)
   H2O + Three disacharide linked murein units (tetrapeptide crosslinked tetrapeptide (A2pm->D-ala) & tetrapeptide corsslinked tetrapeptide (A2pm->D-ala)) (middle of chain) → Three disacharide linked murein units (tetrapeptide crosslinked tetrapeptide (A2pm->D-ala), one uncrosslinked tetrapaptide) (middle of chain)  (periplasm)

8. Murein lytic transglycosylase (murein4px4p4p) (periplasm)
   Three disacharide linked murein units (tetrapeptide crosslinked tetrapeptide (A2pm->D-ala), one uncrosslinked tetrapaptide) (middle of chain) → N-Acetyl-D-glucosamine(anhydrous)N-Acetylmuramyl-tetrapeptide + Two disacharide linked murein units, tetrapeptide corsslinked tetrapeptide (A2pm->D-ala) (middle of chain)  (periplasm)
   Genes: WP_011772216.1

9. GlcNAc-anhMurNAc tetrapeptide transport in via proton symport (periplasm)
   N-Acetyl-D-glucosamine(anhydrous)N-Acetylmuramyl-tetrapeptide [periplasm] + H+ [periplasm] → N-Acetyl-D-glucosamine(anhydrous)N-Acetylmuramyl-tetrapeptide [cytosol] + H+ [cytosol]

10. N-Acetyl-D-glucosamine(anhydrous)N-Acetylmuramyl-tetrapeptide amidase
   N-Acetyl-D-glucosamine(anhydrous)N-Acetylmuramyl-tetrapeptide + H2O → L-alanine-D-glutamate-meso-2,6-diaminoheptanedioate-D-alanine + N-Acetyl-D-glucosamine(anhydrous)N-Acetylmuramic acid  (cytosol)
   Genes: WP_011772601.1

11. N-Acetyl-D-glucosamine(anhydrous)N-Acetylmuramyl beta -1,4-N-acetylglucosaminidase
   N-Acetyl-D-glucosamine(anhydrous)N-Acetylmuramic acid + H2O → N-Acetyl-D-glucosamine + 1,6-anhydrous-N-Acetylmuramate  (cytosol)
   Genes: WP_011771966.1

12. N-acetylglucosamine kinase, EC 2.7.1.59
   N-Acetyl-D-glucosamine + ATP → N-Acetyl-D-glucosamine 6-phosphate + ADP + H+  (cytosol)

13. 1,6-anhydrous-N-Acetylmuramate kinase
   1,6-anhydrous-N-Acetylmuramate + ATP + H2O → N-acetylmuramate 6-phosphate + ADP + H+  (cytosol)

14. N-Acetyl-D-glucosamine(anhydrous)N-Acetylmuramyl-tetrapeptide beta -1,4-N-acetylglucosaminidase
   N-Acetyl-D-glucosamine(anhydrous)N-Acetylmuramyl-tetrapeptide + H2O → N-Acetyl-D-glucosamine + 1,6-anhydrous-N-Acetylmuramyl-tetrapeptide  (cytosol)
   Genes: WP_011771966.1

15. Anhydrous-N-Acetylmuramyl-tetrapeptide amidase
   1,6-anhydrous-N-Acetylmuramyl-tetrapeptide + H2O → L-alanine-D-glutamate-meso-2,6-diaminoheptanedioate-D-alanine + 1,6-anhydrous-N-Acetylmuramate  (cytosol)
   Genes: WP_011772601.1

16. Murein D,D-endopeptidase (murein4px4p) (periplasm)
   H2O + Two disacharide linked murein units, tetrapeptide corsslinked tetrapeptide (A2pm->D-ala) (middle of chain) → Two linked disacharide tetrapeptide murein units (uncrosslinked, middle of chain)  (periplasm)

17. Murein lytic transglycosylase (murein4p4p) (periplasm)
   Two linked disacharide tetrapeptide murein units (uncrosslinked, middle of chain) → 2 N-Acetyl-D-glucosamine(anhydrous)N-Acetylmuramyl-tetrapeptide  (periplasm)
   Genes: WP_011772216.1

18. Murein L,D-endopeptidase (murein3px3p) (periplasm)
   H2O + Two disacharide linked murein units, tripeptide crosslinked tripeptide (A2pm->A2pm) (middle of chain) → Two linked disacharide tripeptide murein units (uncrosslinked, middle of chain)  (periplasm)
   Genes: WP_011772476.1 or WP_041178437.1

19. Murein lytic transglycosylase (murein3p3p) (periplasm)
   Two linked disacharide tripeptide murein units (uncrosslinked, middle of chain) → 2 N-Acetyl-D-glucosamine(anhydrous)N-Acetylmuramyl-tripeptide  (periplasm)
   Genes: WP_011772216.1

20. N-Acetyl-D-glucosamine(anhydrous)N-Acetylmuramyl-tripeptide amidase (periplasm)
   N-Acetyl-D-glucosamine(anhydrous)N-Acetylmuramyl-tripeptide + H2O → L-alanine-D-glutamate-meso-2,6-diaminoheptanedioate + N-Acetyl-D-glucosamine(anhydrous)N-Acetylmuramic acid  (periplasm)
   Genes: WP_011772601.1

21. Tripeptide (LalaDgluMdap) transport via ABC system (periplasm)
   ATP [cytosol] + H2O [cytosol] + L-alanine-D-glutamate-meso-2,6-diaminoheptanedioate [periplasm] → L-alanine-D-glutamate-meso-2,6-diaminoheptanedioate [cytosol] + ADP [cytosol] + H+ [cytosol] + Phosphate [cytosol]
   Genes: WP_011772284.1 and WP_011772285.1 and WP_011772286.1 and WP_011772288.1 and WP_041178456.1

22. GlcNAc-anhMurNAc tripeptide transport in via proton symport (periplasm)
   N-Acetyl-D-glucosamine(anhydrous)N-Acetylmuramyl-tripeptide [periplasm] + H+ [periplasm] → N-Acetyl-D-glucosamine(anhydrous)N-Acetylmuramyl-tripeptide [cytosol] + H+ [cytosol]

23. N-Acetyl-D-glucosamine(anhydrous)N-Acetylmuramyl-tripeptide amidase
   N-Acetyl-D-glucosamine(anhydrous)N-Acetylmuramyl-tripeptide + H2O → L-alanine-D-glutamate-meso-2,6-diaminoheptanedioate + N-Acetyl-D-glucosamine(anhydrous)N-Acetylmuramic acid  (cytosol)
   Genes: WP_011772601.1

24. N-Acetyl-D-glucosamine(anhydrous)N-Acetylmuramyl-tripeptide beta -1,4-N-acetylglucosaminidase
   N-Acetyl-D-glucosamine(anhydrous)N-Acetylmuramyl-tripeptide + H2O → N-Acetyl-D-glucosamine + 1,6-anhydrous-N-Acetylmuramyl-tripeptide  (cytosol)
   Genes: WP_011771966.1

25. Anhydrous-N-Acetylmuramyl-tripeptide amidase
   1,6-anhydrous-N-Acetylmuramyl-tripeptide + H2O → L-alanine-D-glutamate-meso-2,6-diaminoheptanedioate + 1,6-anhydrous-N-Acetylmuramate  (cytosol)
   Genes: WP_011772601.1

26. Murein L,D-endopeptidase (murein5px3p) (periplasm)
   H2O + Two disacharide linked murein units, pentapeptide corsslinked tripeptide (A2pm->A2pm) (middle of chain) → Two linked disacharide pentapeptide and tripeptide murein units (uncrosslinked, middle of chain)  (periplasm)
   Genes: WP_011772476.1 or WP_041178437.1

27. Murein lytic transglycosylase (murein4p3p) (periplasm)
   Two linked disacharide tetrapeptide and tripeptide murein units (uncrosslinked, middle of chain) → N-Acetyl-D-glucosamine(anhydrous)N-Acetylmuramyl-tripeptide + N-Acetyl-D-glucosamine(anhydrous)N-Acetylmuramyl-tetrapeptide  (periplasm)
   Genes: WP_011772216.1

Genes: WP_011772284.1, WP_011772285.1, WP_011772286.1, WP_011772288.1, WP_041178456.1, WP_011772601.1, WP_011771966.1, WP_011772548.1, WP_011772476.1, WP_041178437.1, WP_011772216.1

Subsystem: Murein Recycling